Purine biosynthesis in Roseomonas gilardii U14-5

Genome GCF_001941945.1 (Alphaproteobacteria); 17 of 20 orthologous groups present.

- PurF, Glutamine phosphoribosylpyrophosphate amidotransferase (COG0034; EC 2.4.2.14): RGI145_RS11730 (WP_075798481.1, 498 aa)
- PurD, Phosphoribosylamine-glycine ligase (COG0151; EC 6.3.4.13): RGI145_RS16935 (WP_075799283.1, 425 aa)
- PurN, Folate-dependent phosphoribosylglycinamide formyltransferase (COG0299; EC 2.1.2.2): RGI145_RS04685 (WP_237183272.1, 220 aa)
- PurU, Formyltetrahydrofolate hydrolase (COG0788; EC 3.5.1.10): RGI145_RS17940 (WP_075800181.1, 287 aa)
- PurL1, Phosphoribosylformylglycinamidine (FGAM) synthase, synthetase domain (COG0046; EC 6.3.5.3): RGI145_RS03335 (WP_075799793.1, 741 aa)
- PurL2, Phosphoribosylformylglycinamidine (FGAM) synthase, glutamine amidotransferase domain (COG0047; EC 6.3.5.3): RGI145_RS03355 (WP_075797231.1, 224 aa)
- PurS, Phosphoribosylformylglycinamidine (FGAM) synthase, PurS subunit (COG1828; EC 6.3.5.3): RGI145_RS03365 (WP_026033446.1, 81 aa)
- PurM, Phosphoribosylaminoimidazole (AIR) synthetase (COG0150; EC 6.3.3.1): RGI145_RS04690 (WP_075797441.1, 356 aa)
- PurK, Phosphoribosylaminoimidazole carboxylase (NCAIR synthetase) (COG0026; EC 6.3.4.18): RGI145_RS06565 (WP_075797732.1, 374 aa)
- PurE, Phosphoribosylcarboxyaminoimidazole (NCAIR) mutase (COG0041; EC 5.4.99.18): RGI145_RS06570 (WP_051417528.1, 167 aa)
- PurC, Phosphoribosylaminoimidazole-succinocarboxamide (SAICAR) synthase (COG0152; EC 6.3.2.6): RGI145_RS03370 (WP_027281123.1, 254 aa), RGI145_RS13575 (WP_075798778.1, 325 aa)
- PurB, Adenylosuccinate lyase (COG0015; EC 4.3.2.2): RGI145_RS03385 (WP_075797234.1, 447 aa), RGI145_RS19410 (WP_075799669.1, 458 aa), RGI145_RS24270 (WP_075801108.1, 454 aa)
- PurH, Phosphoribosylaminoimidazolecarboxamide formyltransferase (AICAR transformylase) (COG0138; EC 2.1.2.3): RGI145_RS02445 (WP_075797089.1, 524 aa)
- PurA, Adenylosuccinate synthase (COG0104; EC 6.3.4.4): RGI145_RS10750 (WP_075798324.1, 429 aa)
- GuaB, IMP dehydrogenase/GMP reductase (COG0516; EC 1.1.1.205): RGI145_RS09450 (WP_027282208.1, 499 aa)
- GuaA1, GMP synthase, glutamine amidotransferase domain (COG0518; EC 6.3.5.2): RGI145_RS09435 (WP_075799964.1, 537 aa)
- GuaA2, GMP synthase, PP-ATPase domain/subunit (COG0519; EC 6.3.5.2): RGI145_RS09435 (WP_075799964.1, 537 aa)
Not found in this genome: PurT (COG0027), PurP (COG1759), PurO (COG3363)
